EMBL GEMs Verminephrobacter aporrectodeae subsp tuberculatae At4: Fatty acid activation
Organism: Verminephrobacter aporrectodeae subsp tuberculatae At4
5 reactions and 4 genes.
The model file names no subsystems; reactions are grouped by the subsystem or pathway that their identifiers have in BiGG, VMH, KEGG or MetaCyc, so a group may be only a fragment of its pathway.

reaction | equation | compartment | EC | gene rule | PMID
FACOAL160: Fatty acid  CoA ligase  hexadecanoate | ATP + CoA + Hexadecanoate (n-C16:0) -> AMP + Palmitoyl-CoA (n-C16:0CoA) + Diphosphate | cytosol | 6.2.1.3 | WP_010101712.1 or WP_010106231.1 or WP_010110307.1 or WP_081479918.1 | -
FACOAL161: Fatty acid  CoA ligase  hexadecenoate | ATP + CoA + Hexadecenoate (n-C16:1) -> AMP + Hexadecenoyl-CoA (n-C16:1CoA) + Diphosphate | cytosol | - | WP_010101712.1 or WP_010106231.1 or WP_010110307.1 | -
FACOAL180: Fatty acid  CoA ligase  octadecanoate | ATP + CoA + Octadecanoate (n-C18:0) -> AMP + Diphosphate + Stearoyl-CoA (n-C18:0CoA) | cytosol | 6.2.1.3 | WP_010106231.1 | -
FACOAL181: Fatty acid  CoA ligase  octadecenoate | ATP + CoA + Octadecenoate (n-C18:1) -> AMP + Octadecenoyl-CoA (n-C18:1CoA) + Diphosphate | cytosol | - | WP_010101712.1 or WP_010106231.1 or WP_010110307.1 | -
FACOAL80: Fatty-acid--CoA ligase (octanoate) | ATP + CoA + Octanoate (n-C8:0) -> AMP + Octanoyl-CoA (n-C8:0CoA) + Diphosphate | cytosol | 6.2.1.3 | WP_010106231.1 or WP_081479918.1 | -

Genes: WP_010101712.1, WP_010106231.1, WP_010110307.1, WP_081479918.1